Multi-process regulation > ROP-GTPase regulatory system > ROP GTPase effector activities > GTPase effector (BDR)
Arabidopsis thaliana, MapMan bin assignment (MapMan store resource 532)

Identifier: 27.5.5.3
Parent bin: Multi-process regulation > ROP-GTPase regulatory system > ROP GTPase effector activities

Genes assigned to this bin (9):
AT1G27690 AT1G49840 AT1G75160 AT1G79420 AT3G19540 AT3G55720 AT5G05840 AT5G06610 AT5G66740
